A KEGG organism pathway
Organism: Austwickia sp. Fred_18-Q3-R57-64_BATAC.85v2 (Prokaryotes > Bacteria > Actinomycetota > Austwickia)
Genes are placed on KEGG's reference pathway by orthology. The organism may not use every step.

[Genes]
IPK37_01790: undecaprenyl/decaprenyl-phosphate alpha-N-acetylglucosaminyl 1-phosphate transferase [K02851; EC 2.7.8.33, 2.7.8.35]
IPK37_01740: hypothetical protein [K00640; EC 2.3.1.30]
cysE (IPK37_04460): serine O-acetyltransferase [K00640; EC 2.3.1.30]
IPK37_02020: glycosyltransferase family 2 protein [K16557; EC 2.4.-.-]
IPK37_02465: glycosyltransferase family 2 protein [K16557; EC 2.4.-.-]

This pathway is Exopolysaccharide biosynthesis - Austwickia sp. Fred_18-Q3-R57-64_BATAC.85v2.
KEGG pathway aus00543
Class: Metabolism > Glycan biosynthesis and metabolism
